Tyrosine metabolism in Butyrivibrio crossotus DSM 2876
Subsystem of AGORA2 Butyrivibrio crossotus DSM 2876, a genome-scale metabolic model of Butyrivibrio crossotus DSM 2876, version 2.01. It holds 3 reactions and 5 genes.

- NAD+ + Prephenate => 3-(4-hydroxyphenyl)pyruvate + CO2 + NADH in the cytosol. prephenate dehydrogenase (EC 1.3.1.12), encoded by 511680.4.1664_15.peg.
- 2-Oxoglutarate + L-tyrosine <=> 3-(4-hydroxyphenyl)pyruvate + L-glutamate in the cytosol. Tyrosine Transaminase (EC 2.6.1.1, 2.6.1.5, 2.6.1.57, 2.6.1.9), encoded by 511680.4.2225_20.peg or 511680.4.2226_21_16.peg or 511680.4.2226_21_16.peg or 511680.4.996_21.peg.
- NADP+ + Prephenate => 3-(4-hydroxyphenyl)pyruvate + CO2 + NADPH in the cytosol. PrephenateNADP+ oxidoreductase(decarboxylating) (EC 1.3.1.13), encoded by 511680.4.peg.1664.

Genes: 511680.4.1664_15.peg, 511680.4.peg.1664, 511680.4.2225_20.peg, 511680.4.2226_21_16.peg, 511680.4.996_21.peg